A KEGG organism pathway
Organism: Natrialbaceae archaeon AArc-T1-2 (Prokaryotes > Archaea > Methanobacteriota > Natrarchaeobaculum)
The steps and any description are KEGG's general ones. This genome's genes are matched to them by orthology.

[Reaction sequence 1 (genes listed for only part of it)]
Step 1: Acetyl-CoA => Pyruvate. 2 Reduced ferredoxin + Acetyl-CoA + CO2 + 2 H+ <=> 2 Oxidized ferredoxin + Pyruvate + CoA (R01196, EC 1.2.7.1, 1.2.7.11). Catalysed by pyruvate ferredoxin oxidoreductase alpha subunit: QQ977_03155; pyruvate ferredoxin oxidoreductase beta subunit: QQ977_03160; 2-oxoglutarate/2-oxoacid ferredoxin oxidoreductase subunit alpha: QQ977_13325; 2-oxoglutarate/2-oxoacid ferredoxin oxidoreductase subunit beta: QQ977_13320.
Step 2: Pyruvate => Phosphoenolpyruvate. ATP + Pyruvate + H2O <=> AMP + Phosphoenolpyruvate + Orthophosphate (R00199, EC 2.7.9.2). Catalysed by pyruvate, water dikinase: ppsA (QQ977_08810), ppsA (QQ977_09650).
Step 3: Phosphoenolpyruvate => Oxaloacetate. Orthophosphate + Oxaloacetate <=> H2O + Phosphoenolpyruvate + CO2 (R00345, EC 4.1.1.31). Catalysed by phosphoenolpyruvate carboxylase: ppc (QQ977_02770).
Step 4: Oxaloacetate => (S)-Malate. (S)-Malate + NAD+ <=> Oxaloacetate + NADH + H+ (R00342, EC 1.1.1.37). Catalysed by malate dehydrogenase: mdh (QQ977_08010).
Step 5: (S)-Malate <=> Fumarate. (S)-Malate <=> Fumarate + H2O (R01082, EC 4.2.1.2). Catalysed by fumarate hydratase, class II: QQ977_10400.
Step 6: Fumarate <=> Succinate. Quinone + Succinate <=> Hydroquinone + Fumarate (R02164, EC 1.3.5.1). Catalysed by succinate dehydrogenase flavoprotein subunit: QQ977_03290, QQ977_15305; succinate dehydrogenase iron-sulfur subunit: QQ977_03285, sdhB (QQ977_15310); succinate dehydrogenase cytochrome b subunit: sdhC (QQ977_03275), QQ977_15275, QQ977_15280; succinate dehydrogenase membrane anchor subunit: QQ977_03280.
Step 7: Succinate => Succinyl-CoA. ATP + Succinate + CoA <=> ADP + Orthophosphate + Succinyl-CoA (R00405, EC 6.2.1.5). Catalysed by succinyl-CoA synthetase alpha subunit: sucD (QQ977_11540); succinyl-CoA synthetase beta subunit: sucC (QQ977_11535).
Step 8: Succinyl-CoA => 2-Oxoglutarate. 2 Reduced ferredoxin + Succinyl-CoA + CO2 + 2 H+ <=> 2 Oxidized ferredoxin + 2-Oxoglutarate + CoA (R01197, EC 1.2.7.11, 1.2.7.3). Catalysed by 2-oxoglutarate/2-oxoacid ferredoxin oxidoreductase subunit alpha: QQ977_13325; 2-oxoglutarate/2-oxoacid ferredoxin oxidoreductase subunit beta: QQ977_13320.
Step 9: 2-Oxoglutarate => Isocitrate. Isocitrate + NADP+ <=> 2-Oxoglutarate + CO2 + NADPH + H+ (R00267, EC 1.1.1.42). Catalysed by isocitrate dehydrogenase: icd (QQ977_05250).
Step 10: Isocitrate => cis-Aconitate. Isocitrate <=> cis-Aconitate + H2O (R01900, EC 4.2.1.3). Catalysed by aconitate hydratase: QQ977_09315, QQ977_15755.
Step 11: cis-Aconitate => Citrate. Citrate <=> cis-Aconitate + H2O (R01325, EC 4.2.1.3). Catalysed by aconitate hydratase: QQ977_09315, QQ977_15755.
Step 12: Citrate => (3S)-Citryl-CoA. Reaction R01322. No gene is listed for this step.
Step 13: (3S)-Citryl-CoA => Oxaloacetate + Acetyl-CoA. Reaction R00354. No gene is listed for this step.

[Reaction sequence 2 (genes listed for only part of it)]
Step 1: Acetyl-CoA => Pyruvate. Reaction R01196 (QQ977_03155, QQ977_03160, QQ977_13325, QQ977_13320), as in step 1 of reaction sequence 1.
Step 2: Pyruvate => Phosphoenolpyruvate. Reaction R00199 (ppsA), as in step 2 of reaction sequence 1.
Step 3: Phosphoenolpyruvate => Oxaloacetate. Reaction R00345 (ppc), as in step 3 of reaction sequence 1.
Step 4: Oxaloacetate => (S)-Malate. Reaction R00342 (mdh), as in step 4 of reaction sequence 1.
Step 5: (S)-Malate <=> Fumarate. Reaction R01082 (QQ977_10400), as in step 5 of reaction sequence 1.
Step 6: Fumarate <=> Succinate. Reaction R02164 (QQ977_03290, QQ977_15305, QQ977_03285, sdhB, sdhC, QQ977_15275, QQ977_15280, QQ977_03280), as in step 6 of reaction sequence 1.
Step 7: Succinate => Succinyl-CoA. Reaction R00405 (sucD, sucC), as in step 7 of reaction sequence 1.
Step 8: Succinyl-CoA => Succinate semialdehyde. Reaction R09280. No gene is listed for this step.
Step 9: Succinate semialdehyde => 4-Hydroxybutanoic acid. Reaction R09281. No gene is listed for this step.
Step 10: 4-Hydroxybutanoic acid => 4-Hydroxybutyryl-CoA. Reaction R09279. No gene is listed for this step.
Step 11: 4-Hydroxybutyryl-CoA => Crotonoyl-CoA. Reaction R10782. No gene is listed for this step.
Step 12: Crotonoyl-CoA => (S)-3-Hydroxybutanoyl-CoA. (S)-3-Hydroxybutanoyl-CoA <=> Crotonoyl-CoA + H2O (R03026, EC 4.2.1.17). Catalysed by enoyl-CoA hydratase / 3-hydroxyacyl-CoA dehydrogenase: QQ977_00490, QQ977_11000.
Step 13: (S)-3-Hydroxybutanoyl-CoA => Acetoacetyl-CoA. (S)-3-Hydroxybutanoyl-CoA + NAD+ <=> Acetoacetyl-CoA + NADH + H+ (R01975, EC 1.1.1.35). Catalysed by enoyl-CoA hydratase / 3-hydroxyacyl-CoA dehydrogenase: QQ977_00490, QQ977_11000.
Step 14: Acetoacetyl-CoA => Acetyl-CoA. 2 Acetyl-CoA <=> CoA + Acetoacetyl-CoA (R00238, EC 2.3.1.9). Catalysed by acetyl-CoA C-acetyltransferase: QQ977_00755, QQ977_05500, QQ977_06570, QQ977_08880, QQ977_15040, QQ977_16455.

[Further reactions]
* 3-Hydroxypropanoate => 3-Hydroxypropionyl-CoA. 3-Hydroxypropionyl-CoA + Diphosphate + AMP <=> 3-Hydroxypropanoate + CoA + ATP (R09286, EC 6.2.1.36). Catalysed by acrylyl-CoA reductase (NADPH) / 3-hydroxypropionyl-CoA dehydratase / 3-hydroxypropionyl-CoA synthetase: QQ977_05470.
* 3-Hydroxypropionyl-CoA => Propenoyl-CoA. 3-Hydroxypropionyl-CoA <=> Propenoyl-CoA + H2O (R03045, EC 4.2.1.116). Catalysed by acrylyl-CoA reductase (NADPH) / 3-hydroxypropionyl-CoA dehydratase / 3-hydroxypropionyl-CoA synthetase: QQ977_05470; 3-hydroxypropionyl-coenzyme A dehydratase: QQ977_05545.
* Propenoyl-CoA => Propanoyl-CoA. Propanoyl-CoA + NADP+ <=> Propenoyl-CoA + NADPH + H+ (R00919, EC 1.3.1.84). Catalysed by acrylyl-CoA reductase (NADPH) / 3-hydroxypropionyl-CoA dehydratase / 3-hydroxypropionyl-CoA synthetase: QQ977_05470.
* (S)-Methylmalonyl-CoA => (R)-Methylmalonyl-CoA. (R)-Methylmalonyl-CoA <=> (S)-Methylmalonyl-CoA (R02765, EC 5.1.99.1). Catalysed by methylmalonyl-CoA/ethylmalonyl-CoA epimerase: mce (QQ977_13335).
* (R)-Methylmalonyl-CoA <=> Succinyl-CoA (R00833, EC 5.4.99.2). Catalysed by methylmalonyl-CoA mutase, N-terminal domain: QQ977_05480, QQ977_10675, QQ977_13605; methylmalonyl-CoA mutase, C-terminal domain: QQ977_08855.
* L-erythro-3-Methylmalyl-CoA => 2-Methylfumaryl-CoA. L-erythro-3-Methylmalyl-CoA <=> 2-Methylfumaryl-CoA + H2O (R05076, EC 4.2.1.148). Catalysed by 2-methylfumaryl-CoA hydratase: mch (QQ977_05695).
* Formate + Tetrahydrofolate => 10-Formyltetrahydrofolate. Tetrahydrofolate + Formate + ATP <=> ADP + Orthophosphate + 10-Formyltetrahydrofolate (R00943, EC 6.3.4.3). Catalysed by formate--tetrahydrofolate ligase: QQ977_11445.
* 10-Formyltetrahydrofolate => 5,10-Methenyltetrahydrofolate. 5,10-Methenyltetrahydrofolate + H2O <=> 10-Formyltetrahydrofolate + H+ (R01655, EC 3.5.4.9). Catalysed by methylenetetrahydrofolate dehydrogenase (NADP+) / methenyltetrahydrofolate cyclohydrolase: QQ977_00805.
* 5,10-Methenyltetrahydrofolate => 5,10-Methylenetetrahydrofolate. 5,10-Methylenetetrahydrofolate + NADP+ <=> 5,10-Methenyltetrahydrofolate + NADPH (R01220, EC 1.5.1.5). Catalysed by methylenetetrahydrofolate dehydrogenase (NADP+) / methenyltetrahydrofolate cyclohydrolase: QQ977_00805.
* Acetyl-CoA <=> Acetyl phosphate. Acetyl-CoA + Orthophosphate <=> CoA + Acetyl phosphate (R00230, EC 2.3.1.8). Catalysed by phosphate acetyltransferase: QQ977_09435.
* Acetate => Acetyl-CoA. ATP + Acetate + CoA <=> AMP + Diphosphate + Acetyl-CoA (R00235, EC 6.2.1.1). Catalysed by acetyl-CoA synthetase: QQ977_00205, acs (QQ977_04075), acs (QQ977_04085), QQ977_04300, QQ977_05520, acs (QQ977_10670), QQ977_15130, QQ977_16500.

This pathway is Carbon fixation pathways in prokaryotes - Natrialbaceae archaeon AArc-T1-2.
KEGG pathway nara00720
Class: Metabolism > Energy metabolism
